Shoot (tiller) formation and regulation of tiller angle

Organism: Dioscorea rotundata
Source: Plant Reactome R-DRO-9924451; GO: gravitropism (GO:0009630)

Inferred computationally, by protein orthology, from the curated rice pathway; names of forms and residue numbers follow that pathway's proteins.

Part of: Shoot gravitropism: development, growth, and architecture of shoot in response to gravity

Steps (the source gives no order):

(1) Transcription of HSFA2D
Outputs: HSFA2D (LOC120250084)
Compartment: nucleoplasm

(2) Transcription of WOX6
Outputs: Homologues of WOX6
Compartment: nucleoplasm
Inhibited by: OsHOX1-OsHOX28
Where:
  Homologues of WOX6 = any of WOX6 (LOC120274012), WOX6 (LOC120265694)
  OsHOX1-OsHOX28 = complex of Homologues of OsHOX1, Ghost homologue of OsHOX28
  Homologues of OsHOX1 = any of OsHOX1 (LOC120257999), OsHOX1 (LOC120262938)

Genes (5): LOC120250084, LOC120257999, LOC120262938, LOC120265694, LOC120274012